# Starch and sucrose metabolism - Thalassotalea fonticola
KEGG pathway tft00500
Organism: Thalassotalea fonticola (Prokaryotes > Bacteria > other Gammaproteobacteria > Thalassotalea)
The steps and any description are KEGG's general ones. This genome's genes are matched to them by orthology.
Only part of this genome's gene assignments is listed here.
Class: Metabolism > Carbohydrate metabolism

Glycogen degradation, glycogen => glucose-6P (module M00855, complete in this genome)
(1) Starch => D-Glucose 1-phosphate. Starch + Orthophosphate <=> Amylose + D-Glucose 1-phosphate (R02111, EC 2.4.1.1). Catalysed by 4-alpha-glucanotransferase: malQ (RI844_13220).
(2) D-Glucose 1-phosphate <=> D-Glucose 6-phosphate (R08639, EC 5.4.2.2). Catalysed by phosphoglucomutase: pgm (RI844_02965).

Further reactions
Amylose <=> Starch (R02110, EC 2.4.1.18). Catalysed by 1,4-alpha-glucan branching enzyme: glgB (RI844_13230).
Starch => Maltodextrin. Starch + n H2O <=> (n+1) Maltodextrin (R11261, EC 3.2.1.68). Catalysed by isoamylase: glgX (RI844_13225).
D-Glucose 1-phosphate => UDP-glucose. UTP + D-Glucose 1-phosphate <=> Diphosphate + UDP-glucose (R00289, EC 2.7.7.9). Catalysed by UTP--glucose-1-phosphate uridylyltransferase: galU (RI844_06900).
alpha,alpha-Trehalose => D-Glucose. alpha,alpha-Trehalose + H2O <=> 2 D-Glucose (R00010, EC 3.2.1.28). Catalysed by alpha,alpha-trehalase: treF (RI844_14225).
D-Glucose 6-phosphate <=> D-Fructose 6-phosphate (R00771, EC 5.3.1.9). Catalysed by glucose-6-phosphate isomerase: pgi (RI844_00520), pgi (RI844_10640), pgi (RI844_19525).
Cellobiose => D-Glucose. Cellobiose + H2O <=> 2 D-Glucose (R00306, EC 3.2.1.21). Catalysed by beta-glucosidase: RI844_09430, RI844_17040; beta-glucosidase: RI844_18155.
Cellodextrin => Cellobiose + D-Glucose. Cellodextrin + (n-2) H2O <=> (n-2) D-Glucose + Cellobiose (R02887, EC 3.2.1.21). Catalysed by beta-glucosidase: RI844_09430, RI844_17040; beta-glucosidase: RI844_18155.
Maltose => D-Glucose. Maltose + H2O <=> 2 D-Glucose (R00028, EC 3.2.1.20). Catalysed by alpha-glucosidase: RI844_13155.
Maltose => D-Glucose + Amylose. Amylose + n D-Glucose <=> n Maltose (R05196, EC 2.4.1.25). Catalysed by 4-alpha-glucanotransferase: malQ.
Sucrose => D-Glucose + D-Fructose. Sucrose + H2O <=> D-Fructose + D-Glucose (R00801, EC 3.2.1.20). Catalysed by alpha-glucosidase: RI844_13155.
beta-D-Glucoside => D-Glucose. beta-D-Glucoside + H2O <=> D-Glucose + ROH (R03527, EC 3.2.1.21). Catalysed by beta-glucosidase: RI844_09430, RI844_17040; beta-glucosidase: RI844_18155.

Modules complete in this genome
Glycogen degradation, glycogen => glucose-6P (M00855)
